A KEGG organism pathway
Organism: Pseudomonas phytophila (Prokaryotes > Bacteria > other Gammaproteobacteria > Pseudomonas)
Genes are placed on KEGG's reference pathway by orthology. The organism may not use every step.

## Interactions and regulation (reference wiring, genes placed by orthology)
  Key: -> activation, -| inhibition, => induced expression, =| repressed expression, --- binding, -+- dissociation, ..> indirect effect, -/- lost interaction, ... state change.
  K3169_08275 [oprD]/K3169_25805 [oprD] -> beta-Lactam antibiotics
  beta-Lactam antibiotics -> K3169_05820 [ampG] (indirect effect)
  K3169_05820 [ampG] -> nagZ (indirect effect)
  K3169_20290 [ampC] -| beta-Lactam antibiotics

## Genes
  K3169_08275: OprD family porin [K18093; EC 3.4.21.-]
  K3169_25805: OprD family porin [K18093; EC 3.4.21.-]
  K3169_05820: AmpG family muropeptide MFS transporter [K08218]
  nagZ (K3169_11770): beta-N-acetylhexosaminidase [K01207; EC 3.2.1.52]
  K3169_20290: beta-lactamase [K01467; EC 3.5.2.6]

The pathway described above: beta-Lactam resistance - Pseudomonas phytophila
KEGG pathway ppao01501
Class: Human Diseases > Drug resistance: antimicrobial
